Organism: Hyphopichia burtonii NRRL Y-1933. Proteins placed by automatic annotation (unreviewed entries).

Sub-pathway: (4-hydroxyphenyl)pyruvate from prephenate (NADP(+) route)
Step 1 of 1: prephenate dehydrogenase (NADP(+)) (EC 1.3.1.13). Genes: HYPBUDRAFT_153392 (A0A1E4RH95)
  prephenate + NADP(+) = 3-(4-hydroxyphenyl)pyruvate + CO2 + NADPH [RHEA:21640]

Pathway: L-tyrosine biosynthesis (amino-acid biosynthesis) in Hyphopichia burtonii NRRL Y-1933.
